A KEGG organism pathway
Organism: Alteromonas macleodii English Channel 673 (Prokaryotes > Bacteria > other Gammaproteobacteria > Alteromonas)
Derived from the reference map by orthology, which does not show that the pathway is active here.

[Reactions]
  3-Oxo-OPC8-CoA => OPC6-CoA. OPC6-CoA + Acetyl-CoA <=> CoA + 3-Oxo-OPC8-CoA (R07891, EC 2.3.1.16). Catalysed by acetyl-CoA acyltransferase: fadA (AMEC673_02390), fadI (AMEC673_05870), AMEC673_08090.
  3-Oxo-OPC6-CoA => OPC4-CoA. OPC4-CoA + Acetyl-CoA <=> CoA + 3-Oxo-OPC6-CoA (R07895, EC 2.3.1.16). Catalysed by acetyl-CoA acyltransferase: fadA, fadI, AMEC673_08090.
  3-Oxo-OPC4-CoA => (+)-7-Isojasmonic acid CoA. (+)-7-Isojasmonic acid CoA + Acetyl-CoA <=> CoA + 3-Oxo-OPC4-CoA (R07899, EC 2.3.1.16). Catalysed by acetyl-CoA acyltransferase: fadA, fadI, AMEC673_08090.
  Phosphatidylcholine => (9Z,12Z,15Z)-Octadecatrienoic acid. Phosphatidylcholine + H2O <=> 1-Acyl-sn-glycero-3-phosphocholine + (9Z,12Z,15Z)-Octadecatrienoic acid (R07859, EC 3.1.1.4). Catalysed by phospholipase A1/A2: AMEC673_13075; TAG lipase / steryl ester hydrolase / phospholipase A2 / LPA acyltransferase: AMEC673_12220.
  Phosphatidylcholine => (9Z,12Z,15Z)-Octadecatrienoic acid. Phosphatidylcholine + H2O <=> 2-Acyl-sn-glycero-3-phosphocholine + (9Z,12Z,15Z)-Octadecatrienoic acid (R07860, EC 3.1.1.32). Catalysed by phospholipase A1/A2: AMEC673_13075.

This pathway is alpha-Linolenic acid metabolism - Alteromonas macleodii English Channel 673.
KEGG pathway amg00592
Class: Metabolism > Lipid metabolism
